Lipoprotein biosynthesis (diacylglyceryl transfer) in Legionella sainthelensi

Class: Protein modification. Proteins placed by automatic annotation (unreviewed entries).

Member: phosphatidylglycerol--prolipoprotein diacylglyceryl transferase (EC 2.5.1.145). Genes: lgt (CAB17_04950, A0A2H5FIW0)
  L-cysteinyl-[prolipoprotein] + a 1,2-diacyl-sn-glycero-3-phospho-(1'-sn-glycerol) = an S-1,2-diacyl-sn-glyceryl-L-cysteinyl-[prolipoprotein] + sn-glycerol 1-phosphate + H(+) [RHEA:56712]
